A KEGG organism pathway
Organism: Streptococcus ruminicola (Prokaryotes > Bacteria > Bacilli > Streptococcus)
Derived from the reference map by orthology, which does not show that the pathway is active here.

## Genes
* secE (GPZ88_05240): preprotein translocase subunit SecE [K03073]
* secG (GPZ88_01890): preprotein translocase subunit SecG [K03075]
* secY (GPZ88_04830): preprotein translocase subunit SecY [K03076]
* yajC (GPZ88_05620): preprotein translocase subunit YajC [K03210]
* yidC (GPZ88_02465): membrane protein insertase YidC [K03217]
* yidC (GPZ88_03530): membrane protein insertase YidC [K03217]
* secA (GPZ88_02795): preprotein translocase subunit SecA [K03070; EC 7.4.2.8]
* ftsY (GPZ88_01700): signal recognition particle-docking protein FtsY [K03110]
* GPZ88_08820: signal recognition particle protein [K03106; EC 3.6.5.4]

This pathway is Bacterial secretion system - Streptococcus ruminicola.
KEGG pathway srum03070
Class: Environmental Information Processing > Membrane transport
